RNA processing > pre-mRNA splicing > U6-associated LSm accessory ribonucleoprotein complex > component LSm6
Lactuca sativa, MapMan bin assignment (PLAZA 5.0)

Identifier: 16.2.3.6
Parent bin: RNA processing > pre-mRNA splicing > U6-associated LSm accessory ribonucleoprotein complex

Genes assigned to this bin (1):
- Lsat_1_v5_gn_2_85181
